Menaquinone biosynthesis in Allopontixanthobacter confluentis

Class: Quinol/quinone metabolism. Proteins placed by automatic annotation (unreviewed entries).

Sub-pathway: menaquinol from 1,4-dihydroxy-2-naphthoate
Step 2 of 2: demethylmenaquinone methyltransferase (EC 2.1.1.163); 2-methoxy-6-polyprenyl-1,4-benzoquinol methylase (EC 2.1.1.201). Genes: ubiE (GRI44_12405, A0A6L7GHK2)
  a 2-demethylmenaquinol + S-adenosyl-L-methionine = a menaquinol + S-adenosyl-L-homocysteine + H(+) [RHEA:42640]
  a 2-methoxy-6-(all-trans-polyprenyl)benzene-1,4-diol + S-adenosyl-L-methionine = a 5-methoxy-2-methyl-3-(all-trans-polyprenyl)benzene-1,4-diol + S-adenosyl-L-homocysteine + H(+) [RHEA:28286]
